A KEGG organism pathway
Organism: Lepisosteus oculatus (spotted gar) (Eukaryotes > Animals > Fishes > other Actinopterygii)
Derived from the reference map by orthology, which does not show that the pathway is active here.

Reactions:
- 2-Oxo-3-hydroxy-4-phosphobutanoate <=> O-Phospho-4-hydroxy-L-threonine. O-Phospho-4-hydroxy-L-threonine + 2-Oxoglutarate <=> 2-Oxo-3-hydroxy-4-phosphobutanoate + L-Glutamate (R05085, EC 2.6.1.52). Catalysed by phosphoserine aminotransferase: psat1 (102692184).
- Pyridoxine phosphate => Pyridoxal phosphate. Pyridoxine phosphate + Oxygen <=> Hydrogen peroxide + Pyridoxal phosphate (R00278, EC 1.4.3.5). Catalysed by pyridoxamine 5'-phosphate oxidase: pnpo (102698652).
- Pyridoxal => Pyridoxal phosphate. ATP + Pyridoxal <=> ADP + Pyridoxal phosphate (R00174, EC 2.7.1.35). Catalysed by pyridoxine kinase: pdxk (102691159).
- Pyridoxal phosphate => Pyridoxal. Pyridoxal phosphate + H2O <=> Pyridoxal + Orthophosphate (R00173, EC 3.1.3.74). Catalysed by pyridoxal phosphatase: pdxp (102690458); pyridoxal phosphate phosphatase PHOSPHO2: phospho2 (102692700).
- Pyridoxal => 4-Pyridoxate. Pyridoxal + Oxygen + H2O <=> 4-Pyridoxate + Hydrogen peroxide (R01709, EC 1.2.3.1). Catalysed by aldehyde oxidase: aox6 (102691296), aox5 (102691496).
- Pyridoxine <=> Pyridoxal. Pyridoxine + Oxygen <=> Pyridoxal + Hydrogen peroxide (R01711, EC 1.4.3.5). Catalysed by pyridoxamine 5'-phosphate oxidase: pnpo.
- Pyridoxine => Pyridoxine phosphate. ATP + Pyridoxine <=> ADP + Pyridoxine phosphate (R01909, EC 2.7.1.35). Catalysed by pyridoxine kinase: pdxk.
- Pyridoxine phosphate => Pyridoxine. Pyridoxine + Orthophosphate <=> Pyridoxine phosphate + H2O (R01911, EC 3.1.3.74). Catalysed by pyridoxal phosphatase: pdxp; pyridoxal phosphate phosphatase PHOSPHO2: phospho2.
- Pyridoxamine phosphate => Pyridoxal phosphate. Pyridoxamine phosphate + H2O + Oxygen <=> Pyridoxal phosphate + Ammonia + Hydrogen peroxide (R00277, EC 1.4.3.5). Catalysed by pyridoxamine 5'-phosphate oxidase: pnpo.
- Pyridoxamine <=> Pyridoxal. Pyridoxamine + H2O + Oxygen <=> Pyridoxal + Ammonia + Hydrogen peroxide (R01710, EC 1.4.3.5). Catalysed by pyridoxamine 5'-phosphate oxidase: pnpo.
- Pyridoxamine => Pyridoxamine phosphate. ATP + Pyridoxamine <=> ADP + Pyridoxamine phosphate (R02493, EC 2.7.1.35). Catalysed by pyridoxine kinase: pdxk.
- Pyridoxamine phosphate => Pyridoxamine. Pyridoxamine + Orthophosphate <=> Pyridoxamine phosphate + H2O (R02494, EC 3.1.3.74). Catalysed by pyridoxal phosphatase: pdxp; pyridoxal phosphate phosphatase PHOSPHO2: phospho2.

This pathway is Vitamin B6 metabolism - Lepisosteus oculatus (spotted gar).
KEGG pathway loc00750
Class: Metabolism > Metabolism of cofactors and vitamins
